Organism: Pseudosulfitobacter pseudonitzschiae SMR1, genome GCF_002222635.1 (Alphaproteobacteria); 7 of 10 orthologous groups of one pathway present.

- ThrA, Homoserine dehydrogenase (COG0460; EC 1.1.1.3): SULPSESMR1_RS10000 (WP_089420683.1, 429 aa)
- MetA, Homoserine O-succinyltransferase (COG1897; EC 2.3.1.46): SULPSESMR1_RS08195 (WP_089420373.1, 305 aa)
- MetC, Cystathionine gamma-synthase (COG0626; EC 2.5.1.48): SULPSESMR1_RS00835 (WP_089419119.1, 386 aa), SULPSESMR1_RS04195 (WP_089422134.1, 392 aa), SULPSESMR1_RS07610 (WP_089420274.1, 395 aa), SULPSESMR1_RS18635 (WP_089422572.1, 398 aa)
- MET17, O-acetylhomoserine sulfhydrylase (COG2873; EC 2.5.1.49): SULPSESMR1_RS09820 (WP_089420650.1, 430 aa)
- MetH1, Methionine synthase I (cobalamin-dependent), methyltransferase domain (COG0646; EC 2.1.1.13): SULPSESMR1_RS06985 (WP_089420173.1, 339 aa), SULPSESMR1_RS19000 (WP_162791890.1, 348 aa)
- MetH2, Methionine synthase I, cobalamin-binding domain (COG1410; EC 2.1.1.13): SULPSESMR1_RS07260 (WP_089420217.1, 360 aa), SULPSESMR1_RS18995 (WP_089422637.1, 904 aa)
- MetK, S-adenosylmethionine synthetase (COG0192; EC 2.5.1.6): SULPSESMR1_RS11335 (WP_089422288.1, 393 aa)
Not found in this genome: MET2 (COG2021), MetE (COG0620), MetK2 (COG1812)

Pathway or system: Methionine biosynthesis.
